Clusters of the STRING functional association network
Organism: Coffea canephora

Mixed, incl. Plant calmodulin-binding domain, and Protein of unknown function (DUF1645): A0A068TNL6, A0A068U1B0, A0A068U2J9, A0A068U649, A0A068ULV4, A0A068VE86, A0A068VEX7
Mixed, incl. 2-5 RNA ligase superfamily, and Lipase-like: A0A068TUF3, A0A068TYG2, A0A068U0V9, A0A068V2N1, A0A068V7E3
Mixed, incl. Tetratricopeptide repeat, and FCERI mediated MAPK activation: A0A068TZZ0, A0A068UKF3, A0A068UVD7, A0A068V4N3, 111O18.22
Mostly uncharacterized, incl. Mg2+ transporter protein, CorA-like/Zinc transport protein ZntB, and Kinetochore assembly: A0A068TNX9, A0A068TQA1, A0A068TTE3, A0A068TWI5, A0A068TZS5, A0A068U065, A0A068U6Z1, A0A068UAZ3, A0A068UDB2, A0A068UFD2, A0A068UFH3, A0A068UIM7, A0A068UPU1, A0A068UQC8, A0A068UW40, A0A068UX27, A0A068UZ23, A0A068V3G1, A0A068V3Z7, A0A068V9J9, A0A068VBB9, A0A068VF33, A0A068VKP6
Mostly uncharacterized, incl. Kinetochore assembly, and Copper-dependent monooxygenases, DOMON domain: A0A068TNX9, A0A068TQA1, A0A068TWI5, A0A068TZS5, A0A068U065, A0A068UAZ3, A0A068UFD2, A0A068UFH3, A0A068UIM7, A0A068UQC8, A0A068V3G1, A0A068VBB9, A0A068VF33
Mixed, incl. Copper-dependent monooxygenases, DOMON domain, and Chloroplast rRNA processing: A0A068TNX9, A0A068TWI5, A0A068UAZ3, A0A068UIM7, A0A068UQC8, A0A068V3G1, A0A068VF33
Mixed, incl. Kinetochore assembly, and Tetratricopeptide repeat: A0A068TQA1, A0A068TZS5, A0A068U065, A0A068UFH3, A0A068VBB9
Mixed, incl. Mg2+ transporter protein, CorA-like/Zinc transport protein ZntB, and DNA alkylation: A0A068TTE3, A0A068U6Z1, A0A068UDB2, A0A068UPU1, A0A068UW40, A0A068UZ23, A0A068V9J9
Mostly uncharacterized, incl. PITH domain, and The ELM2 (Egl-27 and MTA1 homology 2) domain is a small domain of unknown function. It is found in the MTA1 protein that is part of the NuRD complex PUBMED:10226007. The domain is usually found to the N terminus of a myb-like DNA binding domain SANT ...: A0A068TRP4, A0A068TTL4, A0A068U4W8, A0A068U5M1, A0A068U9X8, A0A068UDS3, A0A068UEX2, A0A068UEZ8, A0A068UJQ2, A0A068UK10, A0A068UWS8, A0A068UX82, A0A068V3D0, A0A068VAX9, A0A068VBA0, A0A068VHN3
Mostly uncharacterized, incl. PITH domain, and Protein of unknown function DUF3537: A0A068TRP4, A0A068TTL4, A0A068U4W8, A0A068U5M1, A0A068U9X8, A0A068UDS3, A0A068UJQ2, A0A068UX82, A0A068V3D0, A0A068VBA0, A0A068VHN3
Mixed, incl. PITH domain, and Plant lipid transfer protein / seed storage protein / trypsin-alpha amylase inhibitor domain family: A0A068TTL4, A0A068U4W8, A0A068UDS3, A0A068UJQ2, A0A068VHN3
Mostly uncharacterized, incl. RNA polymerase I transcription regulator complex, and RNA folding: A0A068TMC8, A0A068TNL7, A0A068TS56, A0A068TXA1, A0A068U957, A0A068UCG6, A0A068UKV9, A0A068UNH0, A0A068USN7, A0A068V2K5, A0A068V7J2, A0A068V912, A0A068V9F7
Mixed, incl. RNA polymerase I transcription regulator complex, and LETM1/MDM38-like: A0A068TNL7, A0A068TXA1, A0A068UCG6, A0A068USN7, A0A068V2K5, A0A068V7J2
Mixed, incl. DNA repair RAD52-like protein, and Kelch repeat F-box protein SAGL1-like: A0A068TMA7, A0A068TVJ5, A0A068UBE8, A0A068UVG0, A0A068VH48
Mixed, incl. TLC domain-containing protein 5, and Myosin II binding: A0A068U198, A0A068U3T2, A0A068UAX6, A0A068UDA0, A0A068VG79
Mediator complex: A0A068TM73, A0A068TP96, A0A068TPT0, A0A068TSN7, A0A068TTD9, A0A068TWA4, A0A068U600, MED11, MED9, A0A068UCX4, A0A068UHF2, A0A068UKI9, MED17, A0A068V9D5, A0A068VCN7, MED4, MED4-2, A0A068VJV9, MED11-2
Mediator complex: A0A068TM73, A0A068TP96, A0A068TPT0, A0A068TSN7, A0A068TTD9, A0A068TWA4, A0A068UCX4, A0A068UHF2, A0A068UKI9, MED17, A0A068V9D5, A0A068VCN7, A0A068VJV9
Mediator complex: A0A068TP96, A0A068TSN7, A0A068TWA4, A0A068UCX4, A0A068UKI9, MED17, A0A068VCN7
Mediator complex protein , and Mediator complex, subunit Med4: MED11, MED9, MED4, MED4-2, MED11-2
Mixed, incl. Protein of unknown function (DUF565), and Ureidoglycolate hydrolase activity: A0A068TWY4, A0A068U6J4, A0A068U6Y8, A0A068U767, A0A068UAP8, A0A068V3V2
Sodium Bile acid symporter family, and BLOC complex: A0A068TUC7, A0A068TWR0, A0A068U2F2, A0A068U628, A0A068UCR7, A0A068UEC4, A0A068UQH7
Mixed, incl. DAHP synthetase, class II, and Tyrosine-protein kinase, catalytic domain: A0A068TKE6, A0A068TYU2, A0A068UKG9, A0A068VIV5, A0A068VLT7
Mixed, incl. ADP-ribosylation factor GTPase-activating protein AGD11/12/13, and Tubby, C-terminal, conserved site: A0A068TPA9, A0A068TY99, A0A068UBS7, A0A068UQ42, A0A068UU56, A0A068V9X0
Mixed, incl. In Spt5p, this domain may confer affinity for Spt4p. It possesses a RNP-like fold., and Ternary complex factor MIP1, leucine-zipper: A0A068TVF8, A0A068UE28, A0A068UET2, A0A068UUW4, A0A068V412
Meiotic DNA double-strand break formation, and Homologous chromosome pairing at meiosis: A0A068TRJ3, A0A068TSI4, A0A068TWC2, A0A068U418, A0A068U5D3, A0A068U653, A0A068U8Y4, A0A068U9J9, A0A068UEJ5, TOP6A, A0A068ULD3, A0A068UUH6, A0A068UW59, A0A068UZB0, TOP6B, A0A068UZZ9, A0A068V3L3, A0A068VBH7
Meiotic DNA double-strand break formation, and Leucine zipper with capping helix domain: A0A068TRJ3, A0A068TWC2, A0A068U418, A0A068U5D3, A0A068U653, A0A068U8Y4, TOP6A, A0A068ULD3, A0A068UUH6, A0A068UZB0, TOP6B, A0A068UZZ9, A0A068VBH7
Meiotic DNA double-strand break formation: A0A068U5D3, A0A068ULD3, A0A068UUH6, A0A068UZB0, A0A068UZZ9
Iron-sulfur cluster assembly, and BolA protein: A0A068TMX1, A0A068TNG4, A0A068TPW2, A0A068TQ22, A0A068TQH4, A0A068TU35, A0A068TV88, A0A068TX21, A0A068TXA3, A0A068U1P8, A0A068U331, A0A068U3C8, A0A068U596, A0A068U9G4, A0A068UA66, A0A068UB81, A0A068UC30, A0A068UD27, A0A068UGQ8, A0A068UHC0, A0A068UMZ2, A0A068UN53, A0A068UNE6, A0A068UNV0, A0A068UQ60, A0A068UTI7, A0A068UTK0, A0A068UVW0, A0A068UXF5, A0A068UY82, A0A068UYM0, A0A068UZ12, A0A068UZF1, A0A068UZM9, A0A068V2C4, A0A068V2D3, A0A068V2E3, A0A068V3E8, A0A068V3N7, A0A068V3Y9, A0A068V421, A0A068V5N9, A0A068V608, A0A068V7M9, A0A068V909, NBP35, NBP35-2, A0A068VIS6, A0A068VKT8, A0A068VLL9, A0A068VMN7, A0A068VNE5, A0A068VNI9
Iron-sulfur cluster assembly, and Prosthetic group metabolic process: A0A068TMX1, A0A068TNG4, A0A068TV88, A0A068TX21, A0A068TXA3, A0A068U1P8, A0A068U3C8, A0A068UC30, A0A068UHC0, A0A068UN53, A0A068UNE6, A0A068UNV0, A0A068UQ60, A0A068UTK0, A0A068UXF5, A0A068UY82, A0A068UYM0, A0A068UZ12, A0A068V421, A0A068V5N9, A0A068V608, A0A068V909, A0A068VIS6, A0A068VLL9, A0A068VNE5
Mitochondrial iron-sulfur cluster biogenesis, and Cysteine desulfurase: A0A068TNG4, A0A068TV88, A0A068TX21, A0A068TXA3, A0A068U3C8, A0A068UC30, A0A068UN53, A0A068UNE6, A0A068UNV0, A0A068UQ60, A0A068UTK0, A0A068UZ12, A0A068V421, A0A068V909, A0A068VIS6, A0A068VLL9, A0A068VNE5
Mitochondrial iron-sulfur cluster biogenesis, and Cysteine desulfurase: A0A068TNG4, A0A068TXA3, A0A068U3C8, A0A068UNV0, A0A068UQ60, A0A068UTK0, A0A068UZ12, A0A068V909, A0A068VIS6, A0A068VNE5
Mitochondrial iron-sulfur cluster biogenesis: A0A068TXA3, A0A068UQ60, A0A068UZ12, A0A068VIS6, A0A068VNE5
Mixed, incl. Amino acid transporter, transmembrane domain, and Aminotransferase-like, plant mobile domain: A0A068TU08, A0A068TUN3, A0A068TUZ8, A0A068TY03, A0A068TY53, A0A068TZE3, A0A068U1S7, A0A068U8T1, A0A068U9I9, A0A068UBQ5, A0A068UEN5, A0A068UHI6, A0A068UKL5, A0A068ULG8, A0A068UMT2, A0A068UPK0, A0A068UVF7, A0A068UVK0, A0A068UVL0, A0A068UVZ4, A0A068V0A3, A0A068V716, A0A068V7F6, A0A068VBS7, A0A068VC97, A0A068VJM5, A0A068VK75, A0A068VM61, A0A068VMC0, A0A068VN12, A0A068VNB8
Mixed, incl. Aminotransferase-like, plant mobile domain, and Positive regulation of brassinosteroid mediated signaling pathway: A0A068TU08, A0A068TUZ8, A0A068TY03, A0A068TY53, A0A068U8T1, A0A068U9I9, A0A068UBQ5, A0A068UEN5, A0A068UHI6, A0A068UKL5, A0A068UVL0, A0A068V7F6, A0A068VC97, A0A068VN12
Mixed, incl. Mo-molybdopterin cofactor sulfurase activity, and SUF system FeS cluster assembly, SufBD: A0A068U1P8, A0A068UXF5, A0A068UY82, A0A068UYM0, A0A068V5N9, A0A068V608
Mixed, incl. Aminotransferase-like, plant mobile domain, and Ethylene-activated signaling pathway: A0A068TU08, A0A068TY03, A0A068TY53, A0A068U8T1, A0A068UBQ5, A0A068UKL5
Iron-sulfur cluster assembly, and BolA protein: A0A068TPW2, A0A068TQ22, A0A068TQH4, A0A068TU35, A0A068U331, A0A068U596, A0A068UA66, A0A068UB81, A0A068UD27, A0A068UGQ8, A0A068UTI7, A0A068UVW0, A0A068UZF1, A0A068V2C4, A0A068V2D3, A0A068V2E3, A0A068V3E8, A0A068V3N7, A0A068V3Y9, A0A068V7M9, NBP35, NBP35-2, A0A068VKT8, A0A068VMN7, A0A068VNI9
BolA protein, and Glutaredoxin, PICOT-like: A0A068TQ22, A0A068TQH4, A0A068TU35, A0A068U596, A0A068UB81, A0A068UD27, A0A068UVW0, A0A068UZF1, A0A068V2C4, A0A068V2D3, A0A068V2E3, A0A068V3E8, A0A068V3Y9, A0A068V7M9, A0A068VKT8, A0A068VNI9
BolA protein, and Glutaredoxin, PICOT-like: A0A068TQH4, A0A068TU35, A0A068UB81, A0A068UD27, A0A068UVW0, A0A068UZF1, A0A068V3E8, A0A068V3Y9, A0A068V7M9, A0A068VKT8, A0A068VNI9
BolA protein, and Glutaredoxin, PICOT-like: A0A068UD27, A0A068UVW0, A0A068UZF1, A0A068V3Y9, A0A068V7M9
